# Photosynthesis > photophosphorylation > Cytb6/f to PS-I electron carriers > plastocyanin

Organism: Ostreococcus lucimarinus
Source: MapMan bin assignment (Mercator4 X4, Ensembl Plants 39)

Genes assigned to this bin (1):
- PCY1 (plastocyanin, chloroplast precursor)

Identifier: 1.1.3.1
Parent bin: Photosynthesis > photophosphorylation > Cytb6/f to PS-I electron carriers
